chlorogenic acid biosynthesis I

Organism: Amaranthus hypochondriacus
Source: AhypochondriacusCyc enzyme list, placed on PMN pathways by enzyme name (computationally predicted pathway/genome database)

Steps:
1. L-quinate + (E)-4-coumaroyl-CoA => trans-5-O-(4-coumaroyl)-D-quinate + coenzyme A (EC 2.3.1.133; RXN-2601)
   no enzyme is linked to this step in the database
2. shikimate + (E)-4-coumaroyl-CoA => 4-coumaroylshikimate + coenzyme A (EC 2.3.1.133; 2.3.1.133-RXN)
   enzyme: shikimate O-hydroxycinnamoyltransferase, encoded by AH001707, AH001089, AH001708, AH019225, AH018422, AH018423, AH014799, AH023054, AH010796, AH009840, AH011523, AH011525, AH011118, AH007015, AH020381
3. 4-coumaroylshikimate + NADPH + dioxygen + H+ => 5-O-caffeoylshikimate + NADP+ + H2O (EC 1.14.13.36; RXN-2581)
   enzyme: p-coumaroyl ester 3'-hydroxylase, encoded by AH006635
4. 5-O-caffeoylshikimate + coenzyme A => (E)-caffeoyl-CoA + shikimate (EC 2.3.1; RXN-2621)
   enzyme: caffeoyl-CoA:shikimate O-(hydroxycinnamoyl)transferase, encoded by AH016353, AH016237, AH009838, AH009923, AH010797
5. H+ + trans-5-O-(4-coumaroyl)-D-quinate + dioxygen + NADPH => chlorogenate + H2O + NADP+ (EC 1.14.13.36; 1.14.13.36-RXN)
   enzyme: trans-5-O-(4-coumaroyl)-D-quinate,NADPH:oxygen oxidoreductase (3-hydroxylating), encoded by AH006635
   follows step 1
6. chlorogenate + coenzyme A <=> (E)-caffeoyl-CoA + L-quinate (EC 2.3.1; RXN-2622)
   no enzyme is linked to this step in the database
7. S-adenosyl-L-methionine + (E)-caffeoyl-CoA => H+ + feruloyl-CoA + S-adenosyl-L-homocysteine (EC 2.1.1.104; CAFFEOYL-COA-O-METHYLTRANSFERASE-RXN)
   enzyme: caffeoyl-CoA O-methyltransferase, encoded by AH000953, AH001628, AH014247, AH006122, AH009479, AH002680
   follows step 4

Genes (27): AH001707, AH001089, AH001708, AH019225, AH018422, AH018423, AH014799, AH023054, AH010796, AH009840, AH011523, AH011525, AH011118, AH007015, AH020381, AH006635, AH016353, AH016237, AH009838, AH009923, AH010797, AH000953, AH001628, AH014247, AH006122, AH009479, AH002680

Identifier: PWY-6039
Pathway class: Cinnamate Biosynthesis
Linked pathways: (E)-4-coumaroyl-CoA -> phenylpropanoid biosynthesis, initial reactions
Evidence in the reference record: computational

Summary (from the reference record of this pathway):
Chlorogenic acids (CGAs) are a group of soluble phenolic compounds that are produced by a variety of plants, including Coffea canephora (robusta coffee). CGAs include esters formed between certain hydroxycinnamic acids and quinate or its derivative shikimate. The most common CGA compound is 5-caffeoylquinate (5-CQA) [PMID 17333503]. Other main groups of CGAs identified in green coffee beans include other CQA isomers, as well as dicaffeoylquinic and feruloylquinic acid isomers [PMID 12861362]. CGAs fulfil various physiological roles in plants. For example, they are known to be involved in the protection of plants from abiotic stresses such as UV damage and in increased resistance to bacterial infections [PMID 15107863]. Biosynthesis of 5-CQA can be catalyzed by the cytochrome P450 enzyme, CYP98A36. However, that enzyme can only hydroxylate the chlorogenic acid precursor 4-coumaroyl quinate. Another enzyme, CYP98A35, is able to metabolize both 4-coumaroyl quinate and 4-coumaroylshikimate with the same efficiency. CGA biosynthesis and accumulation occurred mainly in the shoot tip and in the phloem of the vascular bundles. The biosynthetic activity of chlorogenic acids was clearly reduced in ripening and ripe seeds, especially in Coffea canephora [PMID 18069248]. An alternate pathway for CGA biosynthesis is described in chlorogenic acid biosynthesis II.
